microRNA family: miR-495-3p (seed AACAAAC)
Species: Mus musculus
Database: TargetScanHuman 8.0
Description: Members: mmu-miR-1192 AAACAAACAAACAGACCAAAUU; mmu-miR-495-3p AAACAAACAUGGUGCACUUCUU
Method: default predictions from seed matches in 3' UTRs; a lower score predicts stronger repression; sites lie in this species' sequence aligned to the human 3' UTR, and genes are matched by the human symbol

Cumulative weighted context++ score -0.4 or lower (5):
- Actc1 (actin, alpha, cardiac muscle 1)
- Septin7 (septin 7)
- Snx11 (sorting nexin 11)
- Srsf10 (serine and arginine-rich splicing factor 10)
- Tsc22d3 (TSC22 domain family, member 3)

Score from -0.4 to -0.2 (35):
Lhx2, Prr7, Snrpb, Psme3, U2surp, Plekhh3, Ppp1cb, Hbegf, Rimklb, Hnrnph1, Brwd3, Cbx4, Vezf1, Znrf2, Ran, Zbtb21, Porcn, Pth2r, Cers6, Kctd12, Tmed9, Zfand5, Fam187a, R3hdm2, Ube2z,
Morf4l1, Onecut1, Gabrq, Snrpb2, Ube2w, Hspa5, Ppp6c, Nab2, Nrxn3, Nufip2

Score weaker than -0.2, or not scored (591):
Abca2, Abhd2, Abtb3, Acsbg1, Acsl6, Actr1a, Acvr1b, Acvr2b, Adat2, Adgrb3, Agfg1, Agps, Ajap1, Amotl2, Anapc1, Ankrd13c, Ankrd40, Ap1g1, Ap3m1, Ap4e1, Apc, Appbp2, Arc, Arhgap44, Arhgef12,
Arhgef17, Arih1, Asb7, Asxl3, Atp2b2, Atp7a, Atp8a2, Atrn, Baz2b, Bcl2l1, Bclaf1, Bdnf, Bend4, Bhlhe41, Bmi1, Bmp7, Braf, Brd4, Btbd9, Btg1, Bzw1, C11orf30, C18orf25, C1orf21, C2cd4c,
C6orf62, C9orf47, Cacna1c, Cadm1, Camk1d, Camk2g, Camk2n1, Camkv, Cand1, Capzb, Cbfa2t2, Cbl, Cbx5, Ccar1, Ccdc177, Ccdc92, Ccnt2, Cd164, Cdc42ep4, Cdc6, Cdc73, Cdca2, Cdh1, Cdh2, Cdk6,
Cdyl2, Celf1, Celf2, Celsr3, Cep43, Cep85, Cep85l, Cfap44, Chd7, Chsy1, Chsy3, Cilk1, Cisd2, Ckap4, Clcf1, Clcn3, Clmn, Clock, Clstn2, Clybl, Cmtr2, Cnbp, Cnih1, Cnot2, Cnr1,
Cntn2, COMMD3-BMI1, Cops7b, Coq7, Cpne4, Cpsf6, Crebbp, Crebzf, Csnk1a1, Ctbp2, Ctnnd2, Cyb5b, Cyb5r4, Cyp26b1, Dab1, Dact1, Dag1, Dbi, Dcbld2, Dclre1b, Dctn3, Ddhd2, Ddit4, Ddx3x, Dedd,
Dgat2, Dgkh, Dhx40, Dicer1, Dido1, Dlgap2, Dmc1, Dmd, Dnajc14, Dnmt3a, Dpf1, Dpp10, Dpp8, Drp2, Dsel, Dstn, Dusp1, Dyrk1a, Dyrk2, Dyrk3, E2f2, E2f3, Efcab14, Ehf, Eif4e3,
Eif5a, Eif5a2, Elavl1, Epc2, Ephb2, Erbb4, Eri1, Ero1a, Ets1, Etv3, Exoc5, Ezr, F2, Fam43a, Fam53c, Fbxo42, Fgf7, Fgfrl1, Fkbp5, Foxg1, Foxk2, Fto, Fubp1, Fxr1, Fzd8,
G3bp1, Gab1, Gabbr2, Gad2, Galnt1, Gdf11, Gjd2, Glcci1, Glis2, Glis3, Gmfb, Gosr1, Gpr22, Gpr3, Gpr63, Grin2b, Grk3, Gse1, Gskip, Gtf2b, Gtpbp1, Gzf1, Hif1a, Hipk1, Hmgcr,
Hnrnpf, Hnrnph2, Hnrnpu, Hnrnpul2, Hoxb2, Hoxc11, Hoxc8, Hoxc9, Hp1bp3, Hsdl2, Hsp90aa1, Hspa4, Hspa4l, Hspbap1, Htr2c, Hycc2, Igf1, Igf2bp1, Il13ra1, Ilf3, Immt, Impact, Insig1, Intu, Ip6k3,
Ireb2, Irf2bp2, Isca2, Itgb5, Jade2, Jag2, Josd1, Kansl1, Kat2b, Kbtbd7, Kcmf1, Kcnn3, Kcnq4, Kctd16, Kdm2b, Kdm4a, KIAA1239, KIAA1549L, KIAA1598, KIAA2022, Kirrel1, Klf13, Klf5, Klf7, Klhl15,
Kmt2d, Kpna2, Kremen1, Large1, Lclat1, Ldlrad4, Lhx4, Lhx6, Lhx9, Lonrf3, Lpcat3, Lpgat1, Lrrc57, Lrrk1, Lrrtm3, Luc7l3, Macrod2, Maml3, Map3k2, Mapk10, Mapk6, Mapkbp1, Mapre2, Marchf7, Marcks,
Mblac2, Mbnl2, Mbtd1, Mcf2l, Mcmbp, Med14, Mfhas1, Mgat2, Mgat5, Minar1, Mindy2, Mink1, Mipol1, Mllt1, Mmp14, Mob1b, Mob3b, Msx1, Mtf2, Mtmr12, Mvb12b, Mycbp, Mylk, Myo9a, Myt1,
Nabp1, Nacc2, Nadk, Nap1l1, Nat8l, Ncoa1, Ncoa3, Ndc1, Ndst1, Nebl, Neto1, Nfat5, Nfib, Nfyb, Nhlh2, Nipal3, Nkrf, Nkx2-1, Nkx6-1, Nmnat3, Nmt2, Notch1, Npas3, Nptxr, Nr6a1,
Nrk, Nrxn2, Nsg2, Nsun3, Nsun5, Ntng1, Nyap2, Onecut2, Osbpl8, Otop3, Otud7b, P3h1, Pak2, Pak3, Papln, Paqr9, Pbrm1, Pcdh1, Pcdh8, Pcgf5, Pdcd10, Pde3a, Pde3b, Pde7a, Pde8b,
Peg3, Per2, Pgk1, Pgm3, Pgr, Phf1, Phf19, Phf7, Phf8, Phox2b, Pi15, Pik3c3, Pitpnm3, Plagl2, Plekhg2, Plrg1, Plxna2, Pnrc1, Poldip3, Pou2f1, Pou3f1, Pou3f2, Ppargc1b, Ppp2ca, Prelid3b,
Prickle1, Prkab1, Prkar1a, Prkd3, Prrc2a, Psma5, Psmd2, Ptar1, Pten, Ptk7, Ptpra, Ptprf, Ptprg, Qsox1, Rab10, Rab11b, Rab2a, Rad18, RAD51L3-RFFL, Ralbp1, Ralgps1, Rap1a, Rap1gap2, Rapgef1, Rasa1,
Rasd2, Rbfox2, Rbm12, Rbm20, Rbm27, Rbm28, Rbm33, Rbm7, Rbpms2, Rcor1, Rev1, Rffl, Rfx4, Rgs17, Rheb, Rhoq, Rictor, Rims4, Rnf170, Rock2, Rorb, Rpgrip1l, RPL36A-HNRNPH2, Rprd1a, Rsrc2,
Runx3, Rybp, S1pr1, S1pr3, Samd4, Samd4b, Sart3, Satb1, Sav1, Sbno1, Scamp4, Scd1, Scn8a, Sdc2, Sdk1, Sec16b, Sec23ip, Sec31b, Sec63, Sel1l, Senp6, Sesn3, SETD9, Sgce, Sh2d2a,
Sh3pxd2a, Shank2, Shisa9, Shmt2, Skap2, Ski, Skida1, Skp1, Slc14a1, Slc25a26, Slc26a4, Slc30a5, Slc37a1, Slc44a1, Slc8a1, Slf2, Slit1, Slitrk4, Slu7, Smad9, Smim14, Smim15, Smtnl2, Smurf1, Smurf2,
Snx29, Snx9, Sox13, Sox5, Sp1, Sp2, Sp3, Spast, Srsf1, Srsf5, Srsf6, Ssr1, Ssx2ip, St18, St8sia2, Stag2, Stimate, Stox2, Strbp, Strn, Supt16, Swt1, Syt6, Szrd1, Tanc2,
Tbc1d15, Tbc1d30, Tbx15, Tcerg1, Tcf4, Tdrd6, Tenm1, Tenm2, Tent4b, Tgfb2, Thbs2, Thoc1, Thsd7a, Timp2, Tm4sf1, Tm9sf2, Tm9sf3, Tmem127, Tmem132c, Tmem231, Tmem43, Tmem65, Tnfrsf21, Tnik, Tnrc18,
Tpcn1, TPD52L3, Traf7, Trappc10, Trerf1, Trpm7, Tsc22d2, Tspan33, Ttc21b, Ttc4, Tulp4, Twf1, Ubap1, Ube2n, Ube2q1, Ube2t, Ubn1, Ubn2, Uhmk1, Unc13c, Upf1, Urgcp, Usp30, Usp32, Usp38,
Vgll4, Virma, Vps13d, Washc4, Wdtc1, Wnk1, Xiap, Xylt1, Ythdc1, Ythdf3, Zbtb10, Zbtb16, Zbtb18, Zbtb20, Zbtb37, Zbtb8b, Zcchc14, Zdhhc2, Zfand3, Zfand4, Zfhx4, Zfp148, Zfp207, Zfp280c, Zfp281,
Zfp366, Zfp36l2, Zfp503, Zfp507, Zfp516, Zfp532, Zfp638, Zfp64, Zfp703, Zfp827, Zfx, ZFY, Zfyve9, Zmiz1, ZNF236, Zswim6
